Carbohydrate-active enzymes of one genome, by CAZy family (locus or protein name [GenBank protein]).
Glycoside Hydrolases (GH) in 9 proteins; GlycosylTransferases (GT) in 22 proteins; Carbohydrate Esterases (CE) in 1 proteins; Carbohydrate-Binding Modules (CBM) in 3 proteins

GH3
  A6L22_08050 [AOA35233.1]
GH23
  A6L22_04260 [AOA34620.1]
  A6L22_01515 [AOA34182.1]
GH23+CBM50+CBM50
  A6L22_00640 [AOA34035.1]
GH65
  A6L22_03580 [AOA34509.1]
GH102
  A6L22_05595 [AOA35922.1]
GH103
  A6L22_00560 [AOA34019.1]
GH108
  A6L22_10735 [AOA35674.1]
GHnc
  A6L22_06960 [AOA35054.1]
GT2
  A6L22_00290 (fragment) [AOA33976.1]
  A6L22_04150 [AOA34600.1]
  A6L22_00285 (fragment) [AOA33975.1]
  A6L22_02805 [AOA34380.1]
GT4
  A6L22_02810 [AOA34381.1]
  A6L22_07690 [AOA35174.1]
  A6L22_09670 (fragment) [AOA36009.1]
GT4+GT97
  A6L22_05835 [AOA34861.1]
GT9
  A6L22_05430 [AOA34800.1]
  A6L22_01850 [AOA34238.1]
GT19
  A6L22_06550 [AOA34985.1]
GT25
  A6L22_04145 [AOA34599.1]
  A6L22_04135 [AOA34597.1]
GT28
  A6L22_03385 [AOA34479.1]
GT30
  A6L22_05525 [AOA34816.1]
GT51
  A6L22_03745 [AOA34537.1]
  A6L22_07750 [AOA35962.1]
GT52
  A6L22_10200 [AOA35592.1]
GT104
  A6L22_10285 [AOA35605.1]
GT107+GT107
  A6L22_05910 (fragment) [AOA35930.1]
GT119
  A6L22_03390 [AOA35870.1]
CE11
  A6L22_05545 [AOA34819.1]
CBM50
  A6L22_06070 [AOA34903.1]
CBM50+CBM50
  A6L22_01630 [AOA34201.1]

Together, these records describe Neisseria meningitidis M07165.